# Nucleotide excision repair - Pseudomonas bambusae
KEGG pathway pbab03420
Organism: Pseudomonas bambusae (Prokaryotes > Bacteria > other Gammaproteobacteria > Pseudomonas)
Genes are placed on KEGG's reference pathway by orthology. The organism may not use every step.
Only part of this genome's gene assignments is listed here.
Class: Genetic Information Processing > Replication and repair

Nucleotide excision repair (NER) is a mechanism to recognize and repair bulky DNA damage caused by compounds, environmental carcinogens, and exposure to UV-light. In humans hereditary defects in the NER pathway are linked to at least three diseases: xeroderma pigmentosum (XP), Cockayne syndrome (CS), and trichothiodystrophy (TTD). The repair of damaged DNA involves at least 30 polypeptides within two different sub-pathways of NER known as transcription-coupled repair (TCR-NER) and global genome repair (GGR-NER). TCR refers to the expedited repair of lesions located in the actively transcribed strand of genes by RNA polymerase II (RNAP II). In GGR-NER the first step of damage recognition involves XPC-hHR23B complex together with XPE complex (in prokaryotes, uvrAB complex). The following steps of GGR-NER and TCR-NER are similar.

Genes
  ligB (AAEO81_02480): DNA ligase (NAD+) [K01972; EC 6.5.1.2]
  ligA (AAEO81_21280): DNA ligase (NAD+) [K01972; EC 6.5.1.2]
  polA (AAEO81_01170): DNA polymerase I [K02335; EC 2.7.7.7]
  uvrB (AAEO81_20365): excinuclease ABC subunit B [K03702]
